Organism: Chenopodium quinoa
Source: MapMan bin assignment (MapMan store resource 546)

Genes assigned to this bin (2):
- aur62023298-ra
- aur62009004-ra

MapMan bin: Carbohydrate metabolism > mannose metabolism > phosphomannose isomerase (PMI)
Identifier: 3.6.1
Parent bin: Carbohydrate metabolism > mannose metabolism
